L-methionine biosynthesis via salvage pathway in Thermoclostridium stercorarium subsp. stercorarium DSM 8532

Class: Amino-acid biosynthesis. Proteins placed by automatic annotation (unreviewed entries).

Sub-pathway: L-methionine from S-methyl-5-thio-alpha-D-ribose 1-phosphate
Step 1 of 6: S-methyl-5-thioribose-1-phosphate isomerase (EC 5.3.1.23). Genes: mtnA (Cst_c17280, L7VT51)
  5-(methylsulfanyl)-alpha-D-ribose 1-phosphate = 5-(methylsulfanyl)-D-ribulose 1-phosphate [RHEA:19989]
